Isoleucine, leucine, valine biosynthesis in Acidilutibacter cellobiosedens JN-28

Genome GCF_004103715.1 (Tissierellia); 3 of 11 orthologous groups present.

- LeuA, Isopropylmalate synthase (COG0119; EC 2.3.3.13): EQM13_RS05545 (WP_206172865.1, 449 aa), EQM13_RS05625 (WP_128752186.1, 341 aa)
  3-methyl-2-oxobutanoate + acetyl-CoA + H2O = (2S)-2-isopropylmalate + CoA + H(+)
- IlvE, Branched-chain amino acid aminotransferase (COG0115; EC 2.6.1.42): EQM13_RS13335 (WP_128752955.1, 280 aa)
  L-leucine + 2-oxoglutarate = 4-methyl-2-oxopentanoate + L-glutamate
- AspB, Alanine aminotransferase (COG0436; EC 2.6.1.2): EQM13_RS05140 (WP_128752133.1, 391 aa), EQM13_RS07780 (WP_128752384.1, 398 aa), EQM13_RS08795 (WP_240663008.1, 397 aa), EQM13_RS08965 (WP_071138672.1, 399 aa), EQM13_RS11535 (WP_114218096.1, 390 aa)
  L-alanine + 2-oxoglutarate = pyruvate + L-glutamate
Not found in this genome: IlvA (COG1171), IlvB (COG0028), IlvH (COG0440), IlvC (COG0059), IlvD (COG0129), LeuC (COG0065), LeuD (COG0066), TyrB (COG1448)
